Pathway: Wnt signaling pathway - Echinococcus granulosus (hydatid tapeworm)
KEGG pathway egl04310
Organism: Echinococcus granulosus (hydatid tapeworm) (Eukaryotes > Animals > other Protostomes > Flatworms)
Projected from a reference pathway through KEGG orthologs, so not all of it need apply to this organism.
Only part of this genome's gene assignments is listed here.
Class: Environmental Information Processing > Signal transduction

Wnt proteins are secreted morphogens that are required for basic developmental processes, such as cell-fate specification, progenitor-cell proliferation and the control of asymmetric cell division, in many different species and organs. There are at least three different Wnt pathways: the canonical pathway, the planar cell polarity (PCP) pathway and the Wnt/Ca2+ pathway. In the canonical Wnt pathway, the major effect of Wnt ligand binding to its receptor is the stabilization of cytoplasmic beta-catenin through inhibition of the bea-catenin degradation complex. Beta-catenin is then free to enter the nucleus and activate Wnt-regulated genes through its interaction with TCF (T-cell factor) family transcription factors and concomitant recruitment of coactivators. Planar cell polarity (PCP) signaling leads to the activation of the small GTPases RHOA (RAS homologue gene-family member A) and RAC1, which activate the stress kinase JNK (Jun N-terminal kinase) and ROCK (RHO-associated coiled-coil-containing protein kinase 1) and leads to remodelling of the cytoskeleton and changes in cell adhesion and motility. WNT-Ca2+ signalling is mediated through G proteins and phospholipases and leads to transient increases in cytoplasmic free calcium that subsequently activate the kinase PKC (protein kinase C) and CAMKII (calcium calmodulin mediated kinase II) and the phosphatase calcineurin.

Interactions and regulation (reference wiring, genes placed by orthology)
EGR_05657 [PORCN] activates EGR_03800 [WNT2] group (EGR_03800 [WNT2], EGR_03061 [WNT4], EGR_00103 [WNT5], EGR_00445 [WNT11], EGR_10512 [WNT1]).
EGR_03800 [WNT2] group activates EGR_02218 [FZD4] group (EGR_02218 [FZD4], EGR_06283 [FZD4], EGR_00945 [FZD5_8], EGR_07145 [FZD1_7], EGR_01918 [FZD9_10]) and EGR_00019 [LRP5_6].
EGR_00019 [LRP5_6] binds EGR_02218 [FZD4] group.
EGR_08111 [NOTUM] inhibits EGR_03800 [WNT2] group.
EGR_04421 [PKA]/EGR_06851 [PKA]/EGR_06877 [PKA] binds EGR_00303 [PSEN1].
EGR_04421 [PKA]/EGR_06851 [PKA]/EGR_06877 [PKA] phosphorylates EGR_00839 [CTNNB1].
EGR_00303 [PSEN1] activates EGR_00839 [CTNNB1].
EGR_00839 [CTNNB1] activates EGR_05129 [TCF7L2].
EGR_01275 [CSNK1A] group (EGR_01275 [CSNK1A], EGR_01929 [CSNK1A], EGR_04707 [CSNK1A], EGR_04711 [CSNK1A], EGR_07891 [CSNK1A]) binds EGR_00839 [CTNNB1].
EGR_02754 [MAP3K7]/EGR_10429 [MAP3K7] phosphorylates EGR_00726 [NLK].
EGR_00726 [NLK] inhibits EGR_05129 [TCF7L2] by phosphorylation.
EGR_03567 [SIRT1] inhibits EGR_00839 [CTNNB1].
EGR_01542 [RUVBL1] binds EGR_05129 [TCF7L2] and EGR_00839 [CTNNB1].
EGR_08649 [SMAD4] activates EGR_05129 [TCF7L2].
EGR_01534 [EP300]/EGR_04284 [EP300] binds EGR_05129 [TCF7L2].
EGR_02169 [SKP1]/EGR_02171 [SKP1] binds EGR_03035 [TBL1].
EGR_03035 [TBL1] ubiquitinates EGR_00839 [CTNNB1].
EGR_09165 [FBXW1_11] ubiquitinates EGR_00839 [CTNNB1].
EGR_09165 [FBXW1_11] binds EGR_02169 [SKP1]/EGR_02171 [SKP1].
EGR_04298 [CTBP] inhibits EGR_05129 [TCF7L2].
EGR_00424 [GRO]/EGR_02647 [GRO] inhibits EGR_05129 [TCF7L2].
EGR_03745 [RHOA] activates EGR_03487 [ROCK2].
EGR_00445 [WNT11] activates EGR_02218 [FZD4] group.
EGR_00103 [WNT5] activates EGR_02218 [FZD4] group.
EGR_02218 [FZD4] group acts indirectly on EGR_00105 [PLCB].
EGR_00105 [PLCB] is linked to EGR_06207 [CAMK2], EGR_04555 [PPP3C]/EGR_07081 [PPP3C]/EGR_02530 [PPP3R] and EGR_03545 [PRKCB] via Calcium cation.

Genes
EGR_05657: putative protein-cysteine N-palmitoyltransferase porcupine [K00181; EC 2.3.1.250]
EGR_03800: wingless-type MMTV integration site family, member 2 [K00182]
EGR_03061: wingless-type MMTV integration site family, member 4 [K00408]
EGR_00103: wingless-type MMTV integration site family, member 5 [K00444]
EGR_00445: wingless-type MMTV integration site family, member 11 [K01384]
EGR_00839: catenin beta 1 [K02105]
EGR_02218: Frizzled-4 [K02354]
EGR_06283: Frizzled-4 [K02354]
EGR_00945: frizzled 5/8 [K02375]
EGR_07145: frizzled 1/7 [K02432]
EGR_01918: Frizzled-10 [K02842]
EGR_00019: low density lipoprotein receptor-related protein 5/6 [K03068]
EGR_02169: S-phase kinase-associated protein [K03094]
EGR_02171: S-phase kinase-associated protein [K03094]
EGR_04797: Casein kinase II subunit alpha [K03097; EC 2.7.11.1]
EGR_06820: Casein kinase II subunit beta [K03115]
EGR_10512: wingless-type MMTV integration site family, member 1 [K03209]
EGR_09165: F-box/WD repeat-containing protein [K03362]
EGR_00753: RING-box protein [K03868; EC 2.3.2.32]
EGR_04378: RING-box protein [K03868; EC 2.3.2.32]
EGR_04421: cAMP-dependent protein kinase catalytic subunit alpha [K04345; EC 2.7.11.11]
EGR_06851: cAMP-dependent protein kinase catalytic subunit alpha [K04345; EC 2.7.11.11]
EGR_06877: cAMP-dependent protein kinase catalytic subunit alpha [K04345; EC 2.7.11.11]
EGR_04555: Serine/threonine-protein phosphatase 2B catalytic subunit [K04348; EC 3.1.3.16]
EGR_07081: Serine/threonine-protein phosphatase 2B catalytic subunit 2 [K04348; EC 3.1.3.16]
EGR_09254: Ras-related C3 botulinum toxin substrate [K04392]
EGR_02754: Mitogen-activated protein kinase kinase kinase 7 [K04427; EC 2.7.11.25]
EGR_10429: Mitogen-activated protein kinase kinase kinase [K04427; EC 2.7.11.25]
EGR_00726: Serine/threonine-protein kinase NLK [K04468; EC 2.7.11.24]
EGR_05129: Protein pangolin, isoform J [K04491]
EGR_04298: hypothetical protein [K04496; EC 1.1.1.428]
EGR_00424: hypothetical protein [K04497]
EGR_02647: hypothetical protein [K04497]
EGR_01534: CREB-binding protein [K04498; EC 2.3.1.48]
EGR_04284: CREB-binding protein [K04498; EC 2.3.1.48]
EGR_01542: RuvB-like protein [K04499; EC 5.6.2.4]
EGR_08649: mothers against decapentaplegic homolog 4 [K04501]
EGR_00303: presenilin 1 [K04505; EC 3.4.23.-]
EGR_03035: F-box-like/WD repeat-containing protein TBL1XR1 [K04508]
EGR_01894: vang-like [K04510]
EGR_03745: Ras-like GTP-binding protein Rho1 [K04513]
EGR_06207: Calcium/calmodulin-dependent protein kinase type II delta 2 chain [K04515; EC 2.7.11.17]
EGR_00105: 1-phosphatidylinositol-4,5-bisphosphate phosphodiesterase beta-4 [K05858; EC 3.1.4.11]
EGR_02530: serine/threonine-protein phosphatase 2B regulatory subunit [K06268]
EGR_07105: Ras-related C3 botulinum toxin substrate 2 [K07860]
EGR_01275: Casein kinase I isoform alpha [K08957; EC 2.7.11.1]
EGR_01929: Casein kinase I isoform alpha [K08957; EC 2.7.11.1]
EGR_04707: Casein kinase I isoform alpha [K08957; EC 2.7.11.1]
EGR_04711: Casein kinase I isoform alpha [K08957; EC 2.7.11.1]
EGR_07891: Casein kinase I isoform alpha [K08957; EC 2.7.11.1]
EGR_03567: NAD-dependent deacetylase sirtuin-1 [K11411; EC 2.3.1.286]
EGR_03487: Rho-associated protein kinase 2 [K17388; EC 2.7.11.39]
EGR_03545: Protein kinase C, brain isozyme [K19662; EC 2.7.11.13]
EGR_08111: hypothetical protein [K19882; EC 3.1.1.98]
EGR_01165: Ankyrin repeat domain-containing protein [K21435]
EGR_04066: protein chibby 1 [K23402]
